evm_27.TU.AmTr_v1.0_scaffold00079.58 targets
Amborella trichopoda, PlantRegMap

Method: promoter scan with the factor's binding motif, no further support

Genes with the motif in their promoter (183):
evm_27.TU.AmTr_v1.0_scaffold00040.44, evm_27.TU.AmTr_v1.0_scaffold00135.57, evm_27.TU.AmTr_v1.0_scaffold00009.274, evm_27.TU.AmTr_v1.0_scaffold00030.183, evm_27.TU.AmTr_v1.0_scaffold00067.84, evm_27.TU.AmTr_v1.0_scaffold00100.52, evm_27.TU.AmTr_v1.0_scaffold00106.19, evm_27.TU.AmTr_v1.0_scaffold00081.24, evm_27.TU.AmTr_v1.0_scaffold00060.85, evm_27.TU.AmTr_v1.0_scaffold00038.163, evm_27.TU.AmTr_v1.0_scaffold00042.73, evm_27.TU.AmTr_v1.0_scaffold00023.7, evm_27.TU.AmTr_v1.0_scaffold00041.123, evm_27.TU.AmTr_v1.0_scaffold00030.66, evm_27.TU.AmTr_v1.0_scaffold00025.160, evm_27.TU.AmTr_v1.0_scaffold00044.181, evm_27.TU.AmTr_v1.0_scaffold00127.12, evm_27.TU.AmTr_v1.0_scaffold00047.58, evm_27.TU.AmTr_v1.0_scaffold00045.269, evm_27.TU.AmTr_v1.0_scaffold00070.76, evm_27.TU.AmTr_v1.0_scaffold00006.167, evm_27.TU.AmTr_v1.0_scaffold00097.3, evm_27.TU.AmTr_v1.0_scaffold00049.3, evm_27.TU.AmTr_v1.0_scaffold00045.258, evm_27.TU.AmTr_v1.0_scaffold00065.150,
evm_27.TU.AmTr_v1.0_scaffold00007.149, evm_27.TU.AmTr_v1.0_scaffold00045.146, evm_27.TU.AmTr_v1.0_scaffold00024.244, evm_27.TU.AmTr_v1.0_scaffold00062.77, evm_27.TU.AmTr_v1.0_scaffold00002.260, evm_27.TU.AmTr_v1.0_scaffold00126.41, evm_27.TU.AmTr_v1.0_scaffold00071.19, evm_27.TU.AmTr_v1.0_scaffold00003.171, evm_27.TU.AmTr_v1.0_scaffold00059.25, evm_27.TU.AmTr_v1.0_scaffold00158.5, evm_27.TU.AmTr_v1.0_scaffold00091.29, evm_27.TU.AmTr_v1.0_scaffold00403.1, evm_27.TU.AmTr_v1.0_scaffold00063.88, evm_27.TU.AmTr_v1.0_scaffold00021.45, evm_27.TU.AmTr_v1.0_scaffold00018.97, evm_27.TU.AmTr_v1.0_scaffold00010.35, evm_27.TU.AmTr_v1.0_scaffold00017.249, evm_27.TU.AmTr_v1.0_scaffold00314.1, evm_27.TU.AmTr_v1.0_scaffold00005.25, evm_27.TU.AmTr_v1.0_scaffold00182.25, evm_27.TU.AmTr_v1.0_scaffold00060.107, evm_27.TU.AmTr_v1.0_scaffold00003.325, evm_27.TU.AmTr_v1.0_scaffold00032.150, evm_27.TU.AmTr_v1.0_scaffold00042.12, evm_27.TU.AmTr_v1.0_scaffold00020.49,
evm_27.TU.AmTr_v1.0_scaffold00057.44, evm_27.TU.AmTr_v1.0_scaffold00004.212, evm_27.TU.AmTr_v1.0_scaffold00081.70, evm_27.TU.AmTr_v1.0_scaffold00152.12, evm_27.TU.AmTr_v1.0_scaffold00030.36, evm_27.TU.AmTr_v1.0_scaffold00003.208, evm_27.TU.AmTr_v1.0_scaffold00071.202, evm_27.TU.AmTr_v1.0_scaffold00019.169, evm_27.TU.AmTr_v1.0_scaffold00016.52, evm_27.TU.AmTr_v1.0_scaffold00002.471, evm_27.TU.AmTr_v1.0_scaffold00041.13, evm_27.TU.AmTr_v1.0_scaffold00058.131, evm_27.TU.AmTr_v1.0_scaffold00077.10, evm_27.TU.AmTr_v1.0_scaffold00340.2, evm_27.TU.AmTr_v1.0_scaffold00032.276, evm_27.TU.AmTr_v1.0_scaffold00029.70, evm_27.TU.AmTr_v1.0_scaffold00057.58, evm_27.TU.AmTr_v1.0_scaffold00110.112, evm_27.TU.AmTr_v1.0_scaffold00005.178, evm_27.TU.AmTr_v1.0_scaffold00084.49, evm_27.TU.AmTr_v1.0_scaffold00130.69, evm_27.TU.AmTr_v1.0_scaffold00023.115, evm_27.TU.AmTr_v1.0_scaffold00044.36, evm_27.TU.AmTr_v1.0_scaffold00126.22, evm_27.TU.AmTr_v1.0_scaffold00010.13,
evm_27.TU.AmTr_v1.0_scaffold00105.78, evm_27.TU.AmTr_v1.0_scaffold00105.10, evm_27.TU.AmTr_v1.0_scaffold00029.347, evm_27.TU.AmTr_v1.0_scaffold00020.43, evm_27.TU.AmTr_v1.0_scaffold00009.279, evm_27.TU.AmTr_v1.0_scaffold00025.63, evm_27.TU.AmTr_v1.0_scaffold00138.3, evm_27.TU.AmTr_v1.0_scaffold00060.139, evm_27.TU.AmTr_v1.0_scaffold00022.45, evm_27.TU.AmTr_v1.0_scaffold00119.37, evm_27.TU.AmTr_v1.0_scaffold00100.59, evm_27.TU.AmTr_v1.0_scaffold00126.19, evm_27.TU.AmTr_v1.0_scaffold00056.50, evm_27.TU.AmTr_v1.0_scaffold00169.39, evm_27.TU.AmTr_v1.0_scaffold00001.542, evm_27.TU.AmTr_v1.0_scaffold00011.125, evm_27.TU.AmTr_v1.0_scaffold00071.3, evm_27.TU.AmTr_v1.0_scaffold00066.267, evm_27.TU.AmTr_v1.0_scaffold00016.17, evm_27.TU.AmTr_v1.0_scaffold00106.135, evm_27.TU.AmTr_v1.0_scaffold00023.234, evm_27.TU.AmTr_v1.0_scaffold00062.123, evm_27.TU.AmTr_v1.0_scaffold00007.161, evm_27.TU.AmTr_v1.0_scaffold00029.80, evm_27.TU.AmTr_v1.0_scaffold00119.64,
evm_27.TU.AmTr_v1.0_scaffold00019.195, evm_27.TU.AmTr_v1.0_scaffold00130.65, evm_27.TU.AmTr_v1.0_scaffold00002.532, evm_27.TU.AmTr_v1.0_scaffold00011.6, evm_27.TU.AmTr_v1.0_scaffold00076.3, evm_27.TU.AmTr_v1.0_scaffold00156.1, evm_27.TU.AmTr_v1.0_scaffold00002.91, evm_27.TU.AmTr_v1.0_scaffold00010.495, evm_27.TU.AmTr_v1.0_scaffold00119.93, evm_27.TU.AmTr_v1.0_scaffold00024.44, evm_27.TU.AmTr_v1.0_scaffold00045.90, evm_27.TU.AmTr_v1.0_scaffold00021.239, evm_27.TU.AmTr_v1.0_scaffold00104.7, evm_27.TU.AmTr_v1.0_scaffold00041.107, evm_27.TU.AmTr_v1.0_scaffold00040.196, evm_27.TU.AmTr_v1.0_scaffold00017.108, evm_27.TU.AmTr_v1.0_scaffold00009.280, evm_27.TU.AmTr_v1.0_scaffold00041.78, evm_27.TU.AmTr_v1.0_scaffold00059.247, evm_27.TU.AmTr_v1.0_scaffold00089.30, evm_27.TU.AmTr_v1.0_scaffold00175.18, evm_27.TU.AmTr_v1.0_scaffold00077.85, evm_27.TU.AmTr_v1.0_scaffold00001.150, evm_27.TU.AmTr_v1.0_scaffold00067.133, evm_27.TU.AmTr_v1.0_scaffold00001.298,
evm_27.TU.AmTr_v1.0_scaffold00018.88, evm_27.TU.AmTr_v1.0_scaffold00074.11, evm_27.TU.AmTr_v1.0_scaffold00096.17, evm_27.TU.AmTr_v1.0_scaffold00061.159, evm_27.TU.AmTr_v1.0_scaffold02838.1, evm_27.TU.AmTr_v1.0_scaffold00045.133, evm_27.TU.AmTr_v1.0_scaffold00070.31, evm_27.TU.AmTr_v1.0_scaffold00058.114, evm_27.TU.AmTr_v1.0_scaffold00059.73, evm_27.TU.AmTr_v1.0_scaffold00001.541, evm_27.TU.AmTr_v1.0_scaffold00022.302, evm_27.TU.AmTr_v1.0_scaffold00031.75, evm_27.TU.AmTr_v1.0_scaffold00190.2, evm_27.TU.AmTr_v1.0_scaffold00021.238, evm_27.TU.AmTr_v1.0_scaffold00059.125, evm_27.TU.AmTr_v1.0_scaffold00061.119, evm_27.TU.AmTr_v1.0_scaffold00061.240, evm_27.TU.AmTr_v1.0_scaffold00001.462, evm_27.TU.AmTr_v1.0_scaffold00038.42, evm_27.TU.AmTr_v1.0_scaffold00099.77, evm_27.TU.AmTr_v1.0_scaffold00063.58, evm_27.TU.AmTr_v1.0_scaffold00059.23, evm_27.TU.AmTr_v1.0_scaffold00085.108, evm_27.TU.AmTr_v1.0_scaffold00037.19, evm_27.TU.AmTr_v1.0_scaffold00011.227,
evm_27.TU.AmTr_v1.0_scaffold00120.5, evm_27.TU.AmTr_v1.0_scaffold00213.12, evm_27.TU.AmTr_v1.0_scaffold00006.282, evm_27.TU.AmTr_v1.0_scaffold00067.208, evm_27.TU.AmTr_v1.0_scaffold00077.58, evm_27.TU.AmTr_v1.0_scaffold00066.280, evm_27.TU.AmTr_v1.0_scaffold00015.33, evm_27.TU.AmTr_v1.0_scaffold00003.382, evm_27.TU.AmTr_v1.0_scaffold00002.177, evm_27.TU.AmTr_v1.0_scaffold00086.6, evm_27.TU.AmTr_v1.0_scaffold00131.19, evm_27.TU.AmTr_v1.0_scaffold00014.112, evm_27.TU.AmTr_v1.0_scaffold00077.78, evm_27.TU.AmTr_v1.0_scaffold00162.9, evm_27.TU.AmTr_v1.0_scaffold00041.8, evm_27.TU.AmTr_v1.0_scaffold00210.8, evm_27.TU.AmTr_v1.0_scaffold00256.1, evm_27.TU.AmTr_v1.0_scaffold00016.160, evm_27.TU.AmTr_v1.0_scaffold00110.104, evm_27.TU.AmTr_v1.0_scaffold00102.3, evm_27.TU.AmTr_v1.0_scaffold00077.11, evm_27.TU.AmTr_v1.0_scaffold00105.19, evm_27.TU.AmTr_v1.0_scaffold00020.94, evm_27.TU.AmTr_v1.0_scaffold00066.50, evm_27.TU.AmTr_v1.0_scaffold00046.176,
evm_27.TU.AmTr_v1.0_scaffold00067.102, evm_27.TU.AmTr_v1.0_scaffold00027.77, evm_27.TU.AmTr_v1.0_scaffold00025.87, evm_27.TU.AmTr_v1.0_scaffold00018.118, evm_27.TU.AmTr_v1.0_scaffold00152.25, evm_27.TU.AmTr_v1.0_scaffold00059.177, evm_27.TU.AmTr_v1.0_scaffold00027.15, evm_27.TU.AmTr_v1.0_scaffold00004.211
